A KEGG organism pathway
Organism: Bombyx mandarina (wild silkworm) (Eukaryotes > Animals > Insects > Lepidoptera)
The steps and any description are KEGG's general ones. This genome's genes are matched to them by orthology.

[Genes]
- Sur (114248546): ATP-binding cassette sub-family C member Sur-like isoform X1 [K05033]
- 114239465: retinal-specific ATP-binding cassette transporter-like [K05643]
- 114242572: ATP-binding cassette, subfamily A (ABC1), member 5 [K05648]
- 114252969: ATP-binding cassette, subfamily B (MDR/TAP), member 8 [K05655]
- 114240920: ATP-binding cassette, subfamily B (MDR/TAP), member 10 [K05657]
- LOC114246264 (114246264): multidrug resistance protein homolog 49-like isoform X1 [K05658; EC 7.6.2.2]
- LOC114246548 (114246548): multidrug resistance protein homolog 49-like [K05658; EC 7.6.2.2]
- LOC114246899 (114246899): multidrug resistance protein homolog 49-like [K05658; EC 7.6.2.2]
- LOC114246906 (114246906): multidrug resistance protein homolog 49-like [K05658; EC 7.6.2.2]
- LOC114247977 (114247977): multidrug resistance protein 1A-like isoform X1 [K05658; EC 7.6.2.2]
- Hmt-1 (114249906): ATP-binding cassette, subfamily B (MDR/TAP), member 6 [K05661]
- ABCB7 (114247958): ATP-binding cassette, subfamily B (MDR/TAP), member 7 [K05662]
- MRP (114246086): multidrug resistance-associated protein 1 isoform X1 [K05665; EC 7.6.2.3]
- LOC114246087 (114246087): multidrug resistance-associated protein 1-like isoform X1 [K05665; EC 7.6.2.3]
- LOC114246547 (114246547): ATP-binding cassette, subfamily C (CFTR/MRP), member 4 [K05673]
- LOC114247994 (114247994): ATP-binding cassette, subfamily C (CFTR/MRP), member 4 [K05673]
- LOC114248136 (114248136): ATP-binding cassette, subfamily C (CFTR/MRP), member 4 [K05673]
- LOC114248182 (114248182): ATP-binding cassette, subfamily C (CFTR/MRP), member 4 [K05673]
- LOC114248190 (114248190): ATP-binding cassette, subfamily C (CFTR/MRP), member 4 [K05673]
- LOC114249350 (114249350): ATP-binding cassette, subfamily C (CFTR/MRP), member 4 [K05673]
- LOC114250355 (114250355): ATP-binding cassette, subfamily C (CFTR/MRP), member 4 [K05673]
- LOC114244736 (114244736): ATP-binding cassette, subfamily C (CFTR/MRP), member 10 [K05674]
- ABCD (114253599): ATP-binding cassette sub-family D member 2 [K05676; EC 7.6.2.4]
- Pmp70 (114240208): ATP-binding cassette sub-family D member 3 [K05677; EC 7.6.2.4]
- 114250797: ATP-binding cassette sub-family G member 1 [K05679]
- LOC114250527 (114250527): ATP-binding cassette, subfamily G (WHITE), member 4 [K05680]
- LOC114250803 (114250803): ATP-binding cassette, subfamily G (WHITE), member 4 [K05680]
- 114246408: ATP-binding cassette, subfamily G (WHITE), member 5 (sterolin 1) [K05683]
- 114252921: ATP-binding cassette, subfamily G (WHITE), member 8 (sterolin 2) [K05684]

Name of this pathway: ABC transporters - Bombyx mandarina (wild silkworm)
KEGG pathway bman02010
Class: Environmental Information Processing > Membrane transport
